# Cell wall organisation > sporopollenin > export

Organism: Physcomitrium patens
Source: MapMan bin assignment (PLAZA 5.0)

Cell wall organisation > sporopollenin > export > sporopollenin precursor exporter (2):
- LOC112288435 (ABC transporter G family member 26)
- LOC112294118 (ABC transporter G family member 22)

Identifier: 21.8.2
Parent bin: Cell wall organisation > sporopollenin
Child terms with annotated genes: Cell wall organisation > sporopollenin > export > sporopollenin precursor exporter (2)
